A KEGG organism pathway
Organism: Pyrgilauda ruficollis (rufous-necked snowfinch) (Eukaryotes > Animals > Birds > Passeriformes)
Projected from a reference pathway through KEGG orthologs, so not all of it need apply to this organism.

[Interactions and regulation (reference wiring, genes placed by orthology)]
- TRH activates TRHR/121359687 [TRHR].
- TRHR/121359687 [TRHR] activates GNB1 group (GNB1, GNB3, GNB5, GNG2, GNG4, GNG5, GNG7, GNG12, GNG13, GNGT2, 121357709 [GNAQ], 121360852 [GNA11], 121356384 [GNG3], 121363721 [GNG10], 121352874 [GNG11]).
- GNB1 group activates PLCB2/PLCB4/PLCB1.
- 121358380 [NPPA] activates NPR1 and NPR3.
- NPR1 activates 3',5'-Cyclic GMP.
- 3',5'-Cyclic GMP activates PRKG1/PRKG2.
- NPR3 activates GNAI2 group (GNAI2, GNAI3, GNAO1, GNB1, GNB3, GNB5, GNG2, GNG4, GNG5, GNG7, GNG12, GNG13, GNGT2, 121357368 [GNAI], 121356384 [GNG3], 121363721 [GNG10], 121352874 [GNG11]).
- GNAI2 group inhibits ADCY2 group (ADCY2, ADCY5, ADCY6, ADCY7, ADCY8, ADCY9, 121356124 [ADCY1]).
- ADCY2 group activates 3',5'-Cyclic AMP.
- 3',5'-Cyclic AMP activates PRKACB.
- Urodilatin activates NPR3 and NPR1.
- SST activates SSTR1 group (SSTR1, SSTR2, SSTR3, SSTR4, SSTR5).
- SSTR1 group activates GNAI2 group.
- GNRH1 activates 121352252 [GNRHR]/121354520 [GNRHR].
- 121352252 [GNRHR]/121354520 [GNRHR] activates GNB1 group and GNAS group (GNAS, GNB1, GNB3, GNB5, GNG2, GNG4, GNG5, GNG7, GNG12, GNG13, GNGT2, 121356384 [GNG3], 121363721 [GNG10], 121352874 [GNG11]).
- GNAS group activates ADCY2 group.
- CRH group (CRH, UCN, UCN3, 121348625 [CRH], 121352551 [UCN2_3]) activates CRHR1/CRHR2.
- CRHR1/CRHR2 activates GNB1 group, GNAI2 group and GNAS group.
- GHRHR activates GNAS group.
- NPPC/121351577 [NPPC] activates NPR2/121363723 [NPR2] and NPR3.
- NPR2/121363723 [NPR2] activates 3',5'-Cyclic GMP.
- L-Noradrenaline/L-Adrenaline activates ADRA1A/ADRA1B/ADRA1D, ADRA2A/ADRA2C/121361350 [ADRA2C] and ADRB1/ADRB2/ADRB3.
- ADRB1/ADRB2/ADRB3 activates GNAS group and GNAI2 group.
- ADRA2A/ADRA2C/121361350 [ADRA2C] activates GNAI2 group.
- ADRA1A/ADRA1B/ADRA1D activates GNB1 group.
- PRLH activates PRLHR/121354776 [PRLHR].
- PRLHR/121354776 [PRLHR] activates GNB1 group and GNAI2 group.
- HCRTR2 activates GNB1 group and GNAS group.
- AGT activates AGTR1 and AGTR2.
- AGTR2 activates GNAI2 group.
- GNAI2 group activates NOS1.
- AGTR1 activates GNB1 group.
- Dopamine activates DRD1, DRD2/DRD3/DRD4 and the complex of DRD1 + DRD2.
- DRD2/DRD3/DRD4 activates GNAI2 group.
- DRD1 activates GNAS group.
- DRD1 activates GNB1 group.
- DRD1 binds DRD2.
- PMCH activates 121363883 [MCHR1].
- 121363883 [MCHR1] activates GNB1 group and GNAI2 group.
- 121364710 [OXT] activates OXTR.
- OXTR activates GNB1 group.
- 121364709 [AVP] activates AVPR1A/AVPR1B.
- AVPR1A/AVPR1B activates GNAS group.
- IGF1/IGF2 activates IGF1R.
- IGF1R activates IRS1/IRS2/IRS4.
- IRS1/IRS2/IRS4 activates PIK3CD group (PIK3CD, PIK3CA, PIK3CB, PIK3R1, PIK3R2, 121361937 [PIK3R1_2_3]).
- INS activates INSR.
- INSR activates IRS1/IRS2/IRS4.
- GCG activates GCGR/121350652 [GCGR].
- GCGR/121350652 [GCGR] activates GNAS group and GNB1 group.
- PENK/PDYN/PNOC activates OPRD1 group (OPRD1, OPRK1, OPRM1, OPRL1).
- OPRD1 group activates GNB1 group and GNAI2 group.
- TSHB/CGA activates TSHR.
- TSHR activates GNAS group and GNB1 group.
- 121350506 [GH]/121353429 [GH] activates GHR.
- GHR activates JAK2.
- JAK2 activates 121351183 [STAT5B].
- beta-Endorphin activates OPRD1 group.
- IAPP activates CALCR/RAMP2/RAMP3.
- CALCR/RAMP2/RAMP3 activates GNAS group.
- GHSR activates GNAS group and GNB1 group.
- FSHB/CGA activates FSHR.
- FSHR activates GNAS group.
- 3',5'-Cyclic AMP activates RAPGEF3/RAPGEF4.
- CGA/121354234 [LHB] activates LHCGR.
- LHCGR activates GNAS group and GNB1 group.
- alpha-Melanotropin/beta-Melanotropin/gamma-Melanotropin activates MC2R/MC3R/MC4R.
- MC2R/MC3R/MC4R activates GNAS group, GNAI2 group and GNB1 group.
- Corticotropin activates MC2R/MC3R/MC4R.
- 121351136 [GAST] activates CCKBR.
- CCKBR activates GNB1 group and GNA12 group (GNA12, GNA13, GNB1, GNB3, GNB5, GNG2, GNG4, GNG5, GNG7, GNG12, GNG13, GNGT2, 121356384 [GNG3], 121363721 [GNG10], 121352874 [GNG11]).
- GNA12 group activates RHOA.
- 121351429 [GUCA2] activates GUCY2C.
- GUCY2C activates 3',5'-Cyclic GMP.
- CCK activates CCKAR/CCKBR.
- CCKAR/CCKBR activates GNB1 group and GNA12 group.
- PRL/121352576 [PRL] activates PRLR.
- PRLR activates JAK2.
- JAK2 activates STAT3/121351183 [STAT5B].
- Triiodothyronine activates THRA/THRB.
- Glucagon-like peptide 1 activates GLP1R.
- GLP1R activates GNAS group and GNB1 group.
- CALCB activates CALCR.
- CALCR activates GNAS group, GNAI2 group and GNB1 group.
- Triiodothyronine activates ITGAV/ITGB3.
- ITGAV/ITGB3 activates PLCB2/PLCB4/PLCB1 and SRC.
- Thyroxine activates ITGAV/ITGB3.
- Calcitonin gene-related peptide 1/Calcitonin gene-related peptide 2 activates CALCR.
- 121353582 [MLN] activates MLNR.
- AMH activates AMHR2.
- AMHR2 activates SMAD1/SMAD5/SMAD9.
- AMHR2 binds ACVR1/BMPR1A/BMPR1B.
- SMAD1/SMAD5/SMAD9 activates SMAD4/121353526 [SMAD4]/121361270 [SMAD4].
- Estradiol-17beta activates ESR1/ESR2 and GPER1.
- GPER1 activates GNAS group.
- ESR1/ESR2 activates SRC.
- SRC activates PIK3CD group.
- PTH activates PTH1R/121352475 [PTH1R].
- PTH1R/121352475 [PTH1R] activates GNB1 group and GNAS group.
- PTHLH activates PTH1R/121352475 [PTH1R].
- ADIPOQ activates ADIPOR2/ADIPOR1.
- ADIPOR2/ADIPOR1 activates APPL1.
- APPL1 activates STK11.
- 121348668 [LEP] activates LEPR.
- LEPR activates JAK2.
- THPO activates MPL.
- MPL activates JAK2.

[Genes]
- PIK3CD (121349627): phosphatidylinositol 4,5-bisphosphate 3-kinase catalytic subunit delta isoform isoform X1 [K00922; EC 2.7.1.153]
- PIK3CA (121353797): phosphatidylinositol 4,5-bisphosphate 3-kinase catalytic subunit alpha isoform [K00922; EC 2.7.1.153]
- PIK3CB (121364047): phosphatidylinositol 4,5-bisphosphate 3-kinase catalytic subunit beta isoform [K00922; EC 2.7.1.153]
- DIO1 (121362099): type I iodothyronine deiodinase [K01562; EC 1.21.99.4]
- PIK3R1 (121355311): phosphatidylinositol 3-kinase regulatory subunit alpha isoform X1 [K02649]
- PIK3R2 (121361353): phosphatidylinositol 3-kinase regulatory subunit beta [K02649]
- 121361937: phosphoinositide-3-kinase regulatory subunit alpha/beta/delta [K02649]
- ADRA1A (121357872): adrenergic receptor alpha-1A [K04135]
- ADRA1B (121365581): adrenergic receptor alpha-1B [K04136]
- ADRA1D (121364705): adrenergic receptor alpha-1D [K04137]
- ADRA2A (121350216): adrenergic receptor alpha-2A [K04138]
- ADRA2C (121349093): adrenergic receptor alpha-2C [K04140]
- 121361350: adrenergic receptor alpha-2C [K04140]
- ADRB1 (121350186): adrenergic receptor beta-1 [K04141]
- ADRB2 (121365608): adrenergic receptor beta-2 [K04142]
- ADRB3 (121360118): adrenergic receptor beta-3 [K04143]
- DRD1 (121361395): dopamine receptor D1 [K04144]
- DRD2 (121348509): dopamine receptor D2 [K04145]
- DRD3 (121351608): dopamine receptor D3 [K04146]
- DRD4 (121357309): dopamine receptor D4 [K04147]
- AGTR1 (121357959): angiotensin II receptor type 1 [K04166]
- AGTR2 (121363087): angiotensin II receptor type 2 [K04167]
- CCKAR (121348585): cholecystokinin A receptor [K04194]
- CCKBR (121355123): cholecystokinin B receptor [K04195]
- MC2R (121359056): melanocortin 2 receptor [K04200]
- MC3R (121359511): melanocortin 3 receptor [K04201]
- MC4R (121358064): melanocortin 4 receptor [K04202]
- OPRD1 (121351224): delta-type opioid receptor [K04213]
- OPRK1 (121356852): kappa-type opioid receptor [K04214]
- OPRM1 (121354865): mu-type opioid receptor [K04215]
- OPRL1 (121348605): nociceptin receptor [K04216]
- SSTR1 (121355978): somatostatin receptor 1 [K04217]
- SSTR2 (121363463): somatostatin receptor 2 [K04218]
- SSTR3 (121361138): somatostatin receptor 3 [K04219]
- SSTR4 (121357123): somatostatin receptor 4 [K04220]
- SSTR5 (121350880): somatostatin receptor 5 [K04221]
- AVPR1A (121352572): arginine vasopressin receptor 1A [K04226]
- AVPR1B (121349767): arginine vasopressin receptor 1B [K04227]
- OXTR (121351458): oxytocin receptor [K04229]
- HCRTR2 (121358924): hypocretin (orexin) receptor 2 [K04239]
- GPER1 (121350933): G-protein coupled estrogen receptor 1 [K04246]
- FSHR (121365312): follicle stimulating hormone receptor [K04247]
- LHCGR (121365317): lutropin-choriogonadotropic hormone receptor [K04248]
- TSHR (121356010): thyrotropin receptor [K04249]
- 121352252: gonadotropin-releasing hormone II receptor-like [K04280]
- 121354520: gonadotropin-releasing hormone II receptor-like [K04280]
- TRHR (121355296): thyrotropin-releasing hormone receptor [K04282]
- 121359687: thyrotropin-releasing hormone receptor [K04282]
- GHSR (121353734): growth hormone secretagogue receptor [K04284]
- PRLHR (121350348): prolactin releasing hormone receptor [K04314]
- 121354776: prolactin releasing hormone receptor [K04314]
- 121363883: melanin-concentrating hormone receptor 1 [K04320]
- PRKACB (121361926): cAMP-dependent protein kinase catalytic subunit beta isoform X1 [K04345; EC 2.7.11.11]
- GNA12 (121350703): guanine nucleotide-binding protein subunit alpha-12 [K04346]
- GNG12 (121356116): guanine nucleotide-binding protein G(I)/G(S)/G(O) subunit gamma-12 [K04347]
- RAPGEF4 (121356710): Rap guanine nucleotide exchange factor 4 [K04351]
- JAK2 (121363668): tyrosine-protein kinase JAK2 isoform X1 [K04447; EC 2.7.10.2]
- 121353526: mothers against decapentaplegic homolog 4 [K04501]
- SMAD4 (121357722): mothers against decapentaplegic homolog 4 isoform X1 [K04501]
- 121361270: mothers against decapentaplegic homolog 4 [K04501]
- RHOA (121349586): transforming protein RhoA [K04513]
- INS (121361012): insulin [K04526]
- INSR (121360714): insulin receptor [K04527; EC 2.7.10.1]
- GNAO1 (121348871): guanine nucleotide-binding protein G(o) subunit alpha [K04534]
- GNB1 (121351475): guanine nucleotide-binding protein G(I)/G(S)/G(T) subunit beta-1 [K04536]
- GNB5 (121354510): guanine nucleotide-binding protein subunit beta-5 [K04539]
- 121356384: guanine nucleotide-binding protein G(I)/G(S)/G(O) subunit gamma-3 [K04540]
- GNG4 (121363294): guanine nucleotide-binding protein G(I)/G(S)/G(O) subunit gamma-4 [K04541]
- GNG5 (121362064): guanine nucleotide-binding protein G(I)/G(S)/G(O) subunit gamma-5 [K04542]
- GNG7 (121360871): guanine nucleotide-binding protein G(I)/G(S)/G(O) subunit gamma-7 [K04543]
- 121363721: guanine nucleotide-binding protein G(I)/G(S)/G(O) subunit gamma-10 [K04545]
- 121352874: guanine nucleotide-binding protein G(I)/G(S)/G(O) subunit gamma-11 [K04546]
- GNG13 (121350963): guanine nucleotide-binding protein G(I)/G(S)/G(O) subunit gamma-13 [K04547]
- GNGT2 (121352430): guanine nucleotide-binding protein G(I)/G(S)/G(O) subunit gamma-T2 [K04549]
- CALCR (121353041): calcitonin receptor [K04576]
- CRHR1 (121350507): corticotropin releasing hormone receptor 1 [K04578]
- CRHR2 (121365709): corticotropin releasing hormone receptor 2 [K04579]
- GLP1R (121358735): glucagon-like peptide 1 receptor [K04581]
- 121350652: glucagon receptor [K04583]
- GCGR (121352767): glucagon receptor [K04583]
- GHRHR (121365006): growth hormone releasing hormone receptor [K04584]
- PTH1R (121351818): parathyroid hormone receptor 1 [K04585]
- 121352475: parathyroid hormone receptor 1 [K04585]
- GNAI2 (121351171): guanine nucleotide-binding protein G(i) subunit alpha [K04630]
- 121357368: guanine nucleotide-binding protein G(i) subunit alpha [K04630]
- GNAI3 (121365455): guanine nucleotide-binding protein G(i) subunit alpha [K04630]
- GNAS (121359569): guanine nucleotide-binding protein G(s) subunit alpha [K04632]
- 121357709: guanine nucleotide-binding protein G(q) subunit alpha [K04634]
- 121360852: guanine nucleotide-binding protein subunit alpha-11 [K04635]
- GNA13 (121363416): guanine nucleotide-binding protein subunit alpha-13 [K04639]
- AMH (121353355): muellerian-inhibiting factor isoform X1 [K04665]
- AMHR2 (121356099): anti-Muellerian hormone type-2 receptor isoform X1 [K04672; EC 2.7.11.30]
- BMPR1A (121356647): bone morphogenetic protein receptor type-1A [K04673; EC 2.7.11.30]
- ACVR1 (121352783): activin receptor type-1 [K04675; EC 2.7.11.30]
- SMAD1 (121365239): mothers against decapentaplegic homolog 1 [K04676]
- STAT3 (121351062): signal transducer and activator of transcription 3 [K04692]
- LEPR (121362057): leptin receptor [K05062]
- GHR (121365260): growth hormone receptor [K05080]
- PRLR (121365759): prolactin receptor [K05081]
- MPL (121361900): LOW QUALITY PROTEIN: thrombopoietin receptor [K05082]
- IGF1R (121354271): insulin-like growth factor 1 receptor isoform X1 [K05087; EC 2.7.10.1]
- CCK (121353040): cholecystokinin [K05226]
- POMC (121365254): pro-opiomelanocortin [K05228]
- PMCH (121363543): pro-MCH [K05229]
- SST (121353770): somatostatin [K05237]
- 121364709: vasotocin-neurophysin VT [K05242]
- 121364710: neurophysin 1-like [K05243]
- FSHB (121363047): follitropin subunit beta [K05250]
- TSHB (121349779): thyrotropin subunit beta [K05251]
- GNRH1 (121365999): progonadoliberin-1 [K05252]
- TRH (121352043): thyrotropin releasing hormone [K05253]
- 121348625: corticoliberin-like [K05256]
- CRH (121356863): corticoliberin [K05256]
- 121352551: LOW QUALITY PROTEIN: urocortin-3-like [K05257]
- UCN3 (121355714): urocortin-3 [K05257]
- GCG (121356521): pro-glucagon [K05259]
- PTH (121363528): parathyroid hormone [K05261]
- VIP (121354866): VIP peptides isoform X1 [K05264]
- 121353582: promotilin-like isoform X1 [K05265]
- MLNR (121353231): motilin receptor [K05266]
- PRLH (121353219): prolactin-releasing peptide [K05269]
- 121348668: leptin-like [K05424]
- 121350506: somatotropin [K05438]
- 121353429: somatotropin-like [K05438]
- 121352576: prolactin-like [K05439]
- PRL (121357786): prolactin [K05439]
- IGF1 (121363553): insulin-like growth factor I [K05459]
- THRA (121351050): thyroid hormone receptor alpha [K05547]
- SRC (121359688): proto-oncogene tyrosine-protein kinase Src [K05704; EC 2.7.10.2]
- PLCB2 (121354771): 1-phosphatidylinositol 4,5-bisphosphate phosphodiesterase beta-2 isoform X1 [K05858; EC 3.1.4.11]
- PLCB4 (121357051): 1-phosphatidylinositol 4,5-bisphosphate phosphodiesterase beta-4 [K05858; EC 3.1.4.11]
- PLCB1 (121357055): 1-phosphatidylinositol 4,5-bisphosphate phosphodiesterase beta-1 isoform X1 [K05858; EC 3.1.4.11]
- ITGAV (121364364): integrin alpha-V [K06487]
- ITGB3 (121350505): integrin beta-3 isoform X1 [K06493]
- THPO (121353865): thrombopoietin [K06854]
- IRS2 (121356275): insulin receptor substrate 2 [K07187]
- IRS4 (121363155): insulin receptor substrate 2 [K07187]
- ADIPOQ (121364084): LOW QUALITY PROTEIN: adiponectin [K07296]
- ADIPOR2 (121362675): adiponectin receptor [K07297]
- ADIPOR1 (121365414): adiponectin receptor [K07297]
- STK11 (121361588): serine/threonine-protein kinase STK11 [K07298; EC 2.7.11.1]
- PRKG1 (121357353): cGMP-dependent protein kinase 1 isoform X1 [K07376; EC 2.7.11.12]
- GNB3 (121351586): guanine nucleotide-binding protein G(I)/G(S)/G(T) subunit beta-3 [K07825]
- GNG2 (121348692): guanine nucleotide-binding protein G(I)/G(S)/G(O) subunit gamma-2 [K07826]
- RAPGEF3 (121353961): Rap guanine nucleotide exchange factor 3 [K08014]
- IAPP (121362672): islet amyloid polypeptide [K08039]
- 121356124: adenylate cyclase type 1-like [K08041; EC 4.6.1.1]
- ADCY2 (121358032): adenylate cyclase type 2 [K08042; EC 4.6.1.1]
- ADCY5 (121356628): adenylate cyclase type 5 isoform X1 [K08045; EC 4.6.1.1]
- ADCY6 (121356310): adenylate cyclase type 6 [K08046; EC 4.6.1.1]
- ADCY7 (121348916): adenylate cyclase type 7 [K08047; EC 4.6.1.1]
- ADCY8 (121364662): LOW QUALITY PROTEIN: adenylate cyclase type 8 [K08048; EC 4.6.1.1]
- ADCY9 (121350906): adenylate cyclase type 9 isoform X1 [K08049; EC 4.6.1.1]
- SLC16A10 (121359246): MFS transporter, MCT family, solute carrier family 16 (monocarboxylic acid transporters), member 10 [K08187]
- SLC16A2 (121362880): MFS transporter, MCT family, solute carrier family 16 (monocarboxylic acid transporters), member 2 [K08231]
- THRB (121353099): thyroid hormone receptor beta [K08362]
- RAMP2 (121351166): receptor activity modifying protein 2 [K08448]
- RAMP3 (121349265): receptor activity modifying protein 3 [K08449]
- 121354234: lutropin subunit beta-like [K08521]
- CGA (121360522): glycoprotein hormones alpha chain [K08522]
- ESR1 (121354855): estrogen receptor alpha [K08550]
- ESR2 (121358245): estrogen receptor beta [K08551]
- APPL1 (121353012): DCC-interacting protein 13 alpha [K08733]
- AGT (121354205): angiotensinogen [K09821]
- 121351183: signal transducer and activator of transcription 5B [K11224]
- GUCY2C (121361116): heat-stable enterotoxin receptor [K12320; EC 4.6.1.2]
- NPR1 (121353556): atrial natriuretic peptide receptor 1 isoform X1 [K12323; EC 4.6.1.2]
- NPR2 (121355518): atrial natriuretic peptide receptor 2 [K12324; EC 4.6.1.2]
- 121363723: atrial natriuretic peptide receptor 2-like [K12324; EC 4.6.1.2]
- NPR3 (121365763): atrial natriuretic peptide clearance receptor [K12325]
- CALCB (121360975): calcitonin gene-related peptide 2 isoform X1 [K12332]
- 121358380: natriuretic peptides A [K12334]
- 121351577: C-type natriuretic peptide-like [K12336]
- NPPC (121353667): C-type natriuretic peptide [K12336]
- NOS1 (121364923): nitric oxide synthase, brain isoform X1 [K13240; EC 1.14.13.39]
- BMPR1B (121362603): bone morphogenetic protein receptor type-1B [K13578; EC 2.7.11.30]
- 121351136: gastrin/cholecystokinin-like peptide isoform X1 [K13768]
- IGF2 (121361011): insulin-like growth factor II [K13769]
- SLC40A1 (121364365): solute carrier family 40 (iron-regulated transporter), member 1 [K14685]
- HEPH (121363232): hephaestin isoform X1 [K14735; EC 1.16.3.1]
- HEPHL1 (121364136): ferroxidase HEPHL1 [K14735; EC 1.16.3.1]
- PDYN (121348606): proenkephalin-B isoform X1 [K15840]
- IRS1 (121357951): insulin receptor substrate 1 [K16172]
- SMAD5 (121361313): mothers against decapentaplegic homolog 5 [K16790]
- SMAD9 (121353337): mothers against decapentaplegic homolog 9 [K16791]
- DIO2 (121356005): type II iodothyronine deiodinase isoform X1 [K17904; EC 1.21.99.4]
- PENK (121356847): proenkephalin-A [K18832]
- PRKG2 (121354020): cGMP-dependent protein kinase 2 isoform X1 [K19477; EC 2.7.11.12]
- PTHLH (121363560): parathyroid hormone-related protein [K22608]
- UCN (121355677): urocortin [K23142]
- 121351429: guanylate cyclase activator 2 [K25556]
- PNOC (121360779): prepronociceptin [K25696]

The pathway described above: Hormone signaling - Pyrgilauda ruficollis (rufous-necked snowfinch)
KEGG pathway pruf04081
Class: Environmental Information Processing > Signaling molecules and interaction
